Serotonin HTR1 group and FOS pathway (part 1 of 5)
Equus caballus pathway, WikiPathways WP722
This pathway was inferred from Homo sapiens pathway WP722.gpml (WP722_r141562) with a 85.0% conversion rate.
Classified as: serotonin signaling pathway

This pathway depicts the downstream signaling of serotonin via the receptors 1 group, resulting in the production of FOS via ELK-SRF and CREB1. This pathway also shows the downstream signaling of serotonin via receptor 2A, resulting in the activation of STAT3.

How the pathway is wired (the order is not curated; it follows the arrows of the diagram):
1. Serotonin binds HTR1A (Binding HTR1A ---- serotonin; These observations suggested that serotonergic nerves or other cell types in the saphenous vein are activated by field stimulation to release serotonin, which in turn activates presynaptic 5-HT 1A receptors on adrenergic neurons to effect norepinephrine release; PMID 12361670)
2. Serotonin binds HTR1B (Binding HTR1B ---- serotonin; Serotonin treatment of these cells has been reported to inhibit forskolin-stimulated cAMP accumulation in the 5-HT 1B -expressing cells, but not the parental HeLa cells (Hamblin et al., 1992 ).; PMID 9391009)
3. Serotonin binds HTR1D (Binding HTR1D ---- serotonin; [3H]5-HT binding, in the presence of pindolol (to block 5-HT1A and 5-HT1B receptors) and mesulergine (to block 5-HT1C receptors), was specific, saturable, reversible, and of high affinity.; PMID 3141589)
4. Serotonin binds HTR1E (Binding HTR1E ---- serotonin; Among the seven classes of serotonin (5-hydroxytryptamine, 5-HT) receptors which have been identified to date, the 5-HT(1) class is comprised of five receptor types, with the 5-HT(1A), 5-HT(1B) and 5-HT(1D) characterized by a high affinity for 5-carboxamido-tryptamine, the 5-HT(1E) and 5-HT(1F) characterized by a low affinity for this synthetic agonist, and all five having a nanomolar affinity for the endogenous indolamine ligand.; PMID 14965240)
5. Serotonin binds HTR1F (Binding HTR1F ---- serotonin,; Among the seven classes of serotonin (5-hydroxytryptamine, 5-HT) receptors which have been identified to date, the 5-HT(1) class is comprised of five receptor types, with the 5-HT(1A), 5-HT(1B) and 5-HT(1D) characterized by a high affinity for 5-carboxamido-tryptamine, the 5-HT(1E) and 5-HT(1F) characterized by a low affinity for this synthetic agonist, and all five having a nanomolar affinity for the endogenous indolamine ligand.; PMID 14965240)
6. Serotonin leads to HTR2A (Direct Regulation serotonin --+> HTR2A; 8808177 (Organ: blood vessel, CellType: neural) Stimulation of the 5-HT2A receptors by serotonin has been reported to exert an excitatory effect on neocortical neurons in rats and mice, to facilitate ischaemia-induced release of excitatory amino acids and to mediate the vasomotor constrictor component of the response of blood vessels to 5-HT. 5-HT2A receptor antagonists have, therefore, been proposed as potential protectants against the effects of cerebral ischaemia. 14654098 (Organ: hippocampal, CellType: neural) High doses of 5-HT also recruited both 5-HT2 and 5-HT3 receptors, causing an increase in the rate and amplitude of sIPSCs. cOA (1 microM), in the presence of Y 25130, failed to potentiate the 5-HT2 receptor induced enhancement of sIPSCs. 11157082 Since 5-HT enhances GABA release ( Liu and Alreja 1997 ), 5-HT2A receptor blockade of clozapine may directly reduce pallidal GABA release. 10431683 Mirtazapine is an atypical antidepressant with alpha 2 adrenergic antagonist and serotonin 5-HT2 and 5-HT3 receptor-blocking activity. 8627578 Neomycin (3 mM) inhibited maximal 5-HT-induced contraction by approximately 50% without inhibiting [3H]5-HT binding to 5-HT2A receptors. 9016798 (Tissue: crypt) Superfusing 5-HT (10 microM) in the bath solution increased both K+ and Cl- currents, which were antagonized by the presence of ketanserin (1 microM), a selective 5-HT2A antagonist, in the bath solution. 9272731 (Tissue: mesangia) The L-type channel blocker verapamil, however, dose-dependently (0.1-10 microM) and specifically inhibited 5-HT-elicited Ca2+ signals by interference with binding of 5-HT to 5-HT2A receptors. 5-HT-mediated Ca2+ release was reduced by 80% when protein kinase C was activated by the phorbolester TPA (0.1 microM).; PMID 8808177, 14654098, 11157082, 10431683, 8627578, 9016798, 9272731)
7. HTR1A binds GNAI3 (Binding GNAI3 ---- HTR1A; Taken together, these data show that low but not high concentrations of high-efficacy 5-HT(1A) agonists direct receptor signaling to Galpha(i3). In contrast, partial agonists favor h5-HT(1A) receptor signaling to Galpha(i3) over a wide concentration range, whereas inverse agonists inhibit constitutive Galpha(i3) activation.; PMID 12181435)
8. GNAI3 stimulates Gb/g (MolTransport GNAI3 --+> Gb/g)
9. Gb/g stimulates PIK3CA (DirectRegulation Gb/g --+> PI3K; 11879201 Type IB phosphoinositide 3OH-kinase (PI3K) is activated by G-protein betagamma subunits (Gbetagammas). 10642513 A novel p110gamma PI-3K was reported to be activated by G(i)-coupled receptors via Gbetagamma subunits. 11400324 Recent studies have demonstrated that PI3-Kinase can be activated by G beta gamma, but not by G alpha subunit. 11673483 Gbetagamma coimmunoprecipitated with PLCbeta and phosphatidylinositol 3-kinase. 14575867 (CellType: melanophore) In Xenopus aggregation, we suggest that melatonin stimulation of the Mel1c receptor via G(beta gamma) activates PI3-K that, directly or indirectly via MAPK, activates PDE. 7896797 (CellType: platelet) Recent reports indicate that cytosolic PI 3-Ks can also be activated by the beta gamma subunits of heterotrimeric G-proteins (G beta gamma). 12181454 Moreover, it is generally accepted that Getagamma is involved in PI3K activation (Clapham and Neer, 1997 ; Vanhaesebroeck et al., 1997 ). 12796499 It should be noted that it has been well established that PI3K can be activated by the Getagamma-coupled signaling pathway ( 23 – 25 ). 12529253 (Tissue: egg) Moreover, it is generally accepted that Getagamma is involved in PI3K activation ( 1 , 15 ). 10788495 Identity and purity of recombinant PI3Ks, PLC isozymes, and Getagamma dimers.; PMID 11879201, 10642513, 11400324, 11673483, 14575867, 7896797, 12181454, 12796499, 12529253, 10788495)
10. Gb/g stimulates PLC (DirectRegulation Gb/g --+> PLC; Activation of Gi/o-coupled receptors induces dissociation of Galpha from Getagamma, which activates phospholipase C and a resultant generation of the second messengers D - myo -inositol 1,4,5-trisphosphate and diacylglycerol, leading to activation of protein kinase C (PKC).; PMID 11959661)
11. PLC stimulates 1,2-Diacetin (ChemicalReaction 1,2-Diacetin; PLC; 1,4,5-Insp3,; The PLC that hydrolyzes PC-PLC generates the products phosphocholine and DAG.; PMID 14697674)
12. PLC stimulates 1,4,5-Insp3 (ChemicalReaction 1,2-Diacetin; PLC; 1,4,5-Insp3; The PLC that hydrolyzes PC-PLC generates the products phosphocholine and DAG.; PMID 14697674)
13. 1,2-Diacetin stimulates PKC (DirectRegulation 1,2-Diacetin --+> PKC; The "conventional" PKC isoforms ( , ?1, ?II, and ) are regulated by DAG, which binds the C1 domain, and by Ca2+, which binds the C2 domain.; PMID 12972622)
14. 1,2-Diacetin stimulates RASGRF1 (DirectRegulation 1,2-Diacetin --+> RASGRF1; RasGRP3 localization and activity is regulated by DAG, and this interaction is mimicked by the phorbol ester PMA.; PMID 15572660)
15. 1,2-Diacetin stimulates RASGRP1 (dashed line; Regulation 1,2-Diacetin --+> RASGRP1,; 11880369 Diacylglycerol has been shown to regulate RasGRP subcellular location and catalytic activity ( 8 , 15-17 ). 15879121 Y775 and Y783 are therefore identified as the primary regulatory tyrosines for both the IP 3 -mediated Ca 2+ flux and the DAG-mediated activation of the PKC/RasGRP pathway. 17492052 (CellType: platelet) We have recently identified Ca 2+ and diacylglycerol-regulated guanine nucleotide exchange factor I (CalDAG-GEFI; also referred to as RasGRP2) as crucial for [?] 3 integrin activation in platelets ( 15 ). 11395491 (CellType: t cell) IP 3 binds receptors that regulate the release of stored Ca 2+ , whereas DAG is required to activate proteins such as protein kinase C and Ras guanyl nucleotide releasing protein (RasGRP) ( 17-19 ). 15795236 (CellType: t cell) An increase in inositol ( 1 , 4 , 5 ) tris phosphate levels results in release of calcium from intracellular stores, whereas increased diacylglycerol results in stimulation of PKC and RasGRP (for review see reference 30 ). 11292831 (CellLineName: PC12D) Together, these data define a novel signaling pathway for M 1 mAChR , where increases in Ca 2+ and diacylglycerol stimulate the sequential activation of CalDAG-GEFI , Rap1, and B-Raf, resulting in the activation of MEK and ERK1/2. 14532295 (CellType: b cell, CellLineName: ramos) Conversely, diacylglycerol both activates RasGRP1 and causes the activation and translocation of diacylglycerol kinase, which abrogates the activation of the GRP protein ( 43 , 44 ). 14557275 (CellLineName: MOCK) In this regard, it has been reported that DAG kinase zeta phosphorylates specifically localized DAG molecules, thereby controlling the activation of the DAG-activated signaling protein RasGRP and H-Ras ( 20 ). 11257115 (CellLineName: Rat2) It is important then that cells regulate the DAG that activates RasGRP. 11352924 (Organ: brain) DAG produced in response to these external stimuli activates PKC and the guanine nucleotide exchange factors vav and RasGRP ( 39 , 40 ).; PMID 11880369, 15879121, 17492052, 11395491, 15795236, 11292831, 14532295, 14557275, 11257115, 11352924)
16. PKC stimulates RAP1A (Regulation PKC --+> RAP1A; 10629034 (CellType: platelet) Here we show that thrombin induces a second phase of Rap1 activation, which is mediated by protein kinase C (PKC). 15078882 (CellType: platelet) Intracellular Ca2+ and protein kinase C have been proposed to mediate agonist-induced Rap1B activation in platelets ( 10 , 11 ).; PMID 10629034, 15078882)
17. RAP1A stimulates BRAF (DirectRegulation RAP1A --+> BRAF; 15064721 Our study further showed that the E1/4 cell-specific B-Raf activity was stimulated by PLC gamma and subsequent Rap1 activation. 10854065 (CellType: spermatid) Moreover, in mouse spermatids, i.e., the haploid cytodifferentiating cells, a so far unidentified protein complex formed by endogenous Rap1/B-Raf/14-3-3 theta can be coimmunoprecipitated. 11950876 Rap1, a Ras-related G protein, has been reported to activate B-Raf but to inhibit Raf-1 (Vossler et al., 1997 ). 12855697 (Tissue: lymph, CellType: t cell) Recent studies indicate that Rap1 activates B-Raf by recruiting B-Raf to the membrane. 15572664 By recruiting a different set of adapter proteins, TrkA causes an activation of Rap-1 that stimulates B-Raf. 12446733 In contrast to Raf-1, B-Raf is activated by Rap1. 12351703 Activation of G o releases Rap1-GTPase activating protein to inhibit Rap1- induced B-Raf activation ( 65 ), providing an appealing mechanism for G o-mediated D2S action. 14963045 (Organ: gastric, Tissue: epithelia) Rap1 activates B-Raf and subsequently induces sustained Erk activation by a growth factor. 9094716 (CellType: neural, CellLineName: PC 12) Rap1, activated by mutation or by the cAMP-dependent protein kinase PKA, is a selective activator of B-Raf and an inhibitor of Raf-1. 10976102 (CellType: fibroblast, CellLineName: Swiss 3T3) Rap1 then activates B-Raf and thereby MEK and ERK ( 38 , 53-55 ).; PMID 15064721, 10854065, 11950876, 12855697, 12446733, 12351703, 14963045, 9094716, 10976102, 15572664)
18. RAP1A modifies CREB1 (ProtModification PKC --+> CREB1; 15814901 Later, Xie and Rothstein showed that PKC phosphorylates CREB on Ser133 in B cells [ 41 ]. 15262987 In favor of this possibility, CREB has been shown to be phosphorylated by PKC in vitro ( 16 ). 11591753 Several pieces of evidence suggest that PKC can phosphorylate CREB directly. 11574420 Phosphorylation of CREB by PKC was reported to increase the binding of CREB to CRE in vitro and to stimulate CREB homodimerization or heterodimer complex formation with ATF-1, a transcription factor that shares many structural properties with CREB ( 37 , 38 , 39 , 40 ).; PMID 11574420, 15814901, 11591753, 15262987)
19. BRAF modifies MAP2K2 (ProtModification BRAF --+> MAP2K2,; 12801936 (Organ: pituitar, Tissue: epithelia) ERKs are activated by the mitogen-activated protein kinase kinases, MEK1 and MEK2, which are activated by the MEK kinases, Raf-1, A-Raf, and B-Raf. 10783132 (Organ: lung, Tissue: epithelia) Raf-1 and B-Raf are serine/threonine-protein kinases that selectively phosphorylate and activate MEK1 and MEK2 ( 22 ). 8621389 Raf-1 and B-Raf are serine/threonine-protein kinases that selectively phosphorylate and activate MEK 1 and MEK 2( 14 , 15 , 16 , 17 ) . 12351703 Next, actions of the D2 receptor on c-Raf and B-Raf, which phosphorylate MEK1/2, were examined (Fig. 10 ). 8668348 We show that, consequently, B-Raf interacts with MEK-1 and MEK-2 with a better affinity than does c-Raf-1, thus strengthening the notion that B-Raf is a stronger MEK activator than c-Raf-l. 15153095 (CellType: neural) In addition, MEK1/2 can be activated by B-Raf, a neuron-enriched isoform of Raf, which is in turn activated by a cAMP-responsive Ras homologue called Rap-1 [ 41 ]. 9733801 (CellLineName: COS I) A , quantitative analysis of the interaction of Raf-1 and B-Raf with MEK-1 and MEK-2 in the yeast two-hybrid system. 12738761 Next, actions of the D2 receptor on c-Raf and B-Raf, which phosphorylate MEK1/2, were examined (Fig. 10 ).; PMID 12801936, 10783132, 8621389, 12351703, 8668348, 15153095, 9733801, 12738761)
20. BRAF modifies MAP2K1 (ProtModification BRAF --+> MAP2K1,; 12167697 Reactions were immunoblotted as indicated. (B) The reactions were identical to those for panel A, except that recombinant WT-MEK1 activated by recombinant B-Raf in vitro was used to phosphorylate the immunoprecipitated ERKs. 12351703 V., Calleja V., Scimeca J.-C., Filloux C., Calothy G. and Van Obberghen E. (1995) Regulation of the MAP kinases cascade in PC12 cells: B-Raf activates MEK-1 (MAP kinase or ERK kinase) and is inhibited by cAMP. 15153095 In addition, MEK1/2 can be activated by B-Raf, a neuron-enriched isoform of Raf, which is in turn activated by a cAMP-responsive Ras homologue called Rap-1 [ 41 ]. 14570902 The activated Ras and Rap1 stimulate sequential activation of Raf serine/threonine kinases C-Raf and B-Raf, respectively, which in turn activate MEK1/ERKs. 7559496 We also showed that B-Raf interacts in vivo with Mek-1 and phosphorylates this protein on both serine 218 and 222( 25 ) . 15572664 Activated B-Raf activates MEK1, which in turn phosphorylates and activates ERK1/2 for a sustained period. 8668348 We show that, consequently, B-Raf interacts with MEK-1 and MEK-2 with a better affinity than does c-Raf-1, thus strengthening the notion that B-Raf is a stronger MEK activator than c-Raf-l. 7731720 However, there has been no evidence for a direct interaction between B-Raf and Mek-1. 12218141 (CellType: neutrophil) This is consistent with other findings that C5a causes the activation of Raf-1 and B-Raf, which are upstream stimulators of MEK-1 in human neutrophils, with a peak of activation at 5 min, followed by suppressed activation thereafter ( 38 ).; PMID 9361191, 12167697, 12351703, 15153095, 14570902, 7559496, 15572664, 8668348, 7731720, 12218141)
21. MAP2K2 modifies MAPK1 (ProtModification MAP2K2 --+> MAPK1; MedLine Reference 11238126:1108 Sentence MEK-1/2 activation correlated with ERK-1/2 activation in 7 of 14 AML cell lines and 2 of 5 CML cell lines. Journal Blood Journal Reference v97 i6 p1823 (2001) Journal Link http://www.bloodjournal.org/cgi/content/full/97/6/1823 CellLineName AML Source Ariadne Pathways -------------------------------------------------------------------------------- MedLine Reference 10650934:1110 Sentence Cells were pretreated for 30 min with 10 µM PD98059, an inhibitor of MEK1 and -2, the MAPK kinases that are responsible for activation of ERK1 and -2. Journal Endocrinology Journal Reference v141 i2 p544 (2000) Journal Link http://endo.endojournals.org/cgi/content/full/141/2/544 Source Ariadne Pathways -------------------------------------------------------------------------------- MedLine Reference 11108712:1201 Sentence Finally, because MEK1 and MEK2 activate ERK , we assayed for ERK activity in the presence of the MEK inhibitor PD 98059 (Fig. 6 D ). Journal J. Biol. Chem Journal Reference v276 i10 p7586 (2001) Journal Link http://www.jbc.org/cgi/content/full/276/10/7586 CellType osteoblast Source Ariadne Pathways -------------------------------------------------------------------------------- MedLine Reference 10747974:1181 Sentence PD 98059 and U0126 specifically inhibit MEK1 and MEK2, the kinases that phosphorylate ERK, but have no effect on other kinases including SAPK/JNK ( 56 , 57 ). Journal J. Biol. Chem Journal Reference v275 i21 p16064 (2000) Journal Link http://www.jbc.org/cgi/content/full/275/21/16064 Tissue epithelia Organ gastric Source Ariadne Pathways -------------------------------------------------------------------------------- MedLine Reference 12225966:1161 Sentence We have recently reported that inhibition of muscle MAPKK1/2 (MEK1/2) abolishes isoproterenol-stimulated NKCC activity and ERK1/2 phosphorylation ( 31 ). Journal Cell Phys Journal Reference v283 i4 pC1025 (2002) Journal Link http://ajpcell.physiology.org/cgi/content/full/283/4/C1025 Tissue muscle Source Ariadne Pathways -------------------------------------------------------------------------------- MedLine Reference 12393899:1082 Sentence To inhibit the ERK1/2 pathway, we applied PD98059, an inhibitor of MKK1 and MKK2 ( 30 ), which are upstream kinases that phosphorylate and activate ERK1/2. Journal J. Biol. Chem Journal Reference v277 i51 p49577 (2002) Journal Link http://www.jbc.org/cgi/content/full/277/51/49577 Tissue cortex CellType neural Source Ariadne Pathways MedLine Reference 12839832:1143 Sentence U-0126 is a selective inhibitor of the MAPK kinase MEK1/2, which directly activates ERK1/2 ( 13 ,
50 ). Journal Cell Phys Journal Reference v285 i5 pC1122 (2003) Journal Link http://ajpcell.physiology.org/cgi/content/full/285/5/C1122 Source Ariadne Pathways -------------------------------------------------------------------------------- MedLine Reference 10891480:1248 Sentence In contrast to its effect on HA-MEK1, the kinase-inactive mutant PKCetaKR did not block MEK2E-induced HA-ERK2 activation (Fig. 5 C). Journal Mol. Cell. Biol Journal Reference v20 i15 p5392 (2000) Journal Link http://mcb.asm.org/cgi/content/full/20/15/5392 Source Ariadne Pathways -------------------------------------------------------------------------------- MedLine Reference 12623839:1052 Sentence Mkk1 and Mkk2 phosphorylate Erk kinases in the Thr-Glu-Tyr motif; Mkk3, Mkk4, and Mkk6 phosphorylate p38 kinases in the Thr-Gly-Tyr motif, while Mkk4 and Mkk7 regulate dual phosphorylation of JNK kinases in the Thr-Pro-Tyr motif ( Table 2 ). Journal Blood Journal Reference v101 i12 p4667 (2003) Journal Link http://www.bloodjournal.org/cgi/content/full/101/12/4667 Source Ariadne Pathways -------------------------------------------------------------------------------- MedLine Reference 11038347:1040 Sentence The specificity of MEK1/2 inhibition was achieved by using two different MEK inhibitors, and by the additional use of transdominant-negative mutants, which inhibit MEK/ERK activation. Journal J. Biol. Chem Journal Reference v275 i50 p38953 (2000) Journal Link http://www.jbc.org/cgi/content/full/275/50/38953 Source Ariadne Pathways; PMID 11238126, 15103690, 11108712, 10747974, 12225966, 12393899, 10891480, 12623839, 11038347, 12839832)
22. MAP2K2 modifies MAPK3 (ProtModification MAP2K2 --+> MAPK3; MedLine Reference 11983682:1198 Sentence Hippocampal neurons were treated with UO126, an inhibitor of MEK1 and MEK2, which can activate ERK1 and ERK2. Journal J. Biol. Chem Journal Reference v277 i27 p24676 (2002) Journal Link http://www.jbc.org/cgi/content/full/277/27/24676 Organ hippocampal CellType neural Source Ariadne Pathways -------------------------------------------------------------------------------- MedLine Reference 9927426:1014 Sentence Both p42 and p44MAPK are activated by dual phosphorylation on a threonine and a tyrosine residue, achieved by the dual-specificity kinase MKK1/2. Journal EMBO Journal Reference v18 i3 p664 (1999) Journal Link http://embojournal.npgjournals.com/cgi/content/full/18/3/664 CellType fibroblast CellLineName PC 12 Source Ariadne Pathways -------------------------------------------------------------------------------- MedLine Reference 11238126:1108 Sentence MEK-1/2 activation correlated with ERK-1/2 activation in 7 of 14 AML cell lines and 2 of 5 CML cell lines. Journal Blood Journal Reference v97 i6 p1823 (2001) Journal Link http://www.bloodjournal.org/cgi/content/full/97/6/1823 CellLineName AML Source Ariadne Pathways -------------------------------------------------------------------------------- MedLine Reference 10650934:1110 Sentence Cells were pretreated for 30 min with 10 µM PD98059, an inhibitor of MEK1 and -2, the MAPK kinases that are responsible for activation of ERK1 and -2. Journal Endocrinology Journal Reference v141 i2 p544 (2000) Journal Link http://endo.endojournals.org/cgi/content/full/141/2/544 Source Ariadne Pathways -------------------------------------------------------------------------------- MedLine Reference 12584202:1152 Sentence Because MEK1/2 phosphorylates and activates p42/p44MAPK, the inhibitor would be expected to inhibit the phosphorylation of p42/p44MAPK and their downstream targets. Journal J. Biol. Chem Journal Reference v278 i17 p14753 (2003) Journal Link http://www.jbc.org/cgi/content/full/278/17/14753 Source Ariadne Pathways -------------------------------------------------------------------------------- MedLine Reference 12832465:1147 Sentence All together, these results indicated that MEK2 is not essential for cell proliferation and ERK1/ERK2 activation in response to mitogens. Journal Mol. Cell. Biol Journal Reference v23 i14 p4778 (2003) Journal Link http://mcb.asm.org/cgi/content/full/23/14/4778 Source Ariadne Pathways -------------------------------------------------------------------------------- MedLine Reference 11080204:1217 Sentence Activated Raf phosphorylates the MAP kinase kinases MEK1 and MEK2,
which subsequently activate ERK1 and ERK2. Journal J. Neurochem Journal Reference v75 i6 p2511 (2000) Journal Link http://www.blackwell-synergy.com/servlet/useragent?func=showIssues&code=jnc CellType fibroblast CellLineName PC12-E2 Source Ariadne Pathways -------------------------------------------------------------------------------- MedLine Reference 12242299:1278 Sentence Neither LY-294002 nor wortmannin significantly affected the phosphorylation of ERK1/2 or MKK1/2 (Fig. 9A ), indicating that ERK activation is not controlled by PI3K signaling. Journal Mol. Cell. Biol Journal Reference v22 i20 p7226 (2002) Journal Link http://mcb.asm.org/cgi/content/full/22/20/7226 CellLineName HeLa Source Ariadne Pathways -------------------------------------------------------------------------------- MedLine Reference 12730329:1047 Sentence Two upstream dual specificity enzyme kinases MEK1/MEK2 (MAPKKs) phosphorylate threonine and tyrosine residues of ERK1/2 and initiate an ultrasensitive downstream phosphorylation cascade ( 25 ). Journal Mol. Endocrin Journal Reference v17 i8 p1593 (2003) Journal Link http://mend.endojournals.org/cgi/content/full/17/8/1593 Source Ariadne Pathways -------------------------------------------------------------------------------- MedLine Reference 12496361:1025 Sentence Activated Ras associates with Raf that phosphorylates and activates the mitogen-activated protein (MAP) kinase kinases MEK1 and MEK2, which in turn phosphorylate the MAP kinases ERK1 and ERK2. Journal Mol. Cancer Res Journal Reference v1 i2 p147 (2002) Journal Link http://mcr.aacrjournals.org/cgi/content/full/1/2/147 Tissue nerve CellType neural Source Ariadne Pathways; PMID 11983682, 9927426, 11238126, 15103690, 12584202, 12832465, 11080204, 12242299, 12496361, 12730329)
23. MAPK1 modifies RPS6K
24. MAPK1 modifies MAPKAPK2 (ProtModification MAPK1 --+> MAPKAPK2; MedLine Reference 10625698:1034 Sentence Activated MAPK interacts with a number of downstream targets, including the p90 ribosomal S6 kinase (p90 Rsk ) ( 19 ) and MAPK-activated protein kinase-2 (MAPKAP-K2 ) ( 20 , 21 ), which are activated by ERK1/2 and p38 MAPK , respectively. Journal J. Biol. Chem Journal Reference v275 i2 p1457 (2000) Journal Link http://www.jbc.org/cgi/content/full/275/2/1457 Organ ventricle CellType myocyte Source Ariadne Pathways -------------------------------------------------------------------------------- MedLine Reference 8846784:6 Sentence In contrast, full-length GST-MAPKAP kinase-2 was phosphorylated at Thr25 (and not activated) by p42 MAPK, suggesting a role for the N-terminal domain in specifying activation by RK in vivo. CellLineName KB Source Ariadne Pathways -------------------------------------------------------------------------------- MedLine Reference 14499342:7 Sentence ERK phosphorylated MK2 in vitro and activated MK2 in f-methionyl-leucyl-phenylalanine (FMLP)-stimulated neutrophils. CellType neutrophil Source Ariadne Pathways -------------------------------------------------------------------------------- MedLine Reference 8900202:1138 Sentence MBP is an efficient substrate for ERK1 and ERK2, whereas GST-cJun (1-169) includes the activating phosphorylation sites Ser-63 and Ser-73, which have been shown to be phosphorylated by SAPK/JNK but not by ERK1, ERK2, or p38 HOG1 ( 3 ). 2 Similarly, hsp27 is an efficient substrate for MAPKAPK2, which in turn is predominantly activated by p38 HOG1, although MAPKAPK2 can also be phosphorylated in vitro by ERK1 and ERK2 ( 29 , 30 ). -- Fig. 2. Journal J. Biol. Chem Journal Reference v271 i43 p27107 (1996) Journal Link http://www.jbc.org/cgi/content/full/271/43/27107 CellLineName Pam 212 Source Ariadne Pathways -------------------------------------------------------------------------------- MedLine Reference 8798679:1021 Sentence Although p42 MAPK can also phosphorylate and activate MAPKAP kinase-2 in vitro , the MAPK pathway is not activated by these stresses; conversely, activation of the MAPK pathway is not associated with activation of MAPKAP kinase-2 ( 9 , 11 ). Journal J. Biol. Chem Journal Reference v271 i40 p24313 (1996) Journal Link http://www.jbc.org/cgi/content/full/271/40/24313 Source Ariadne Pathways -------------------------------------------------------------------------------- MedLine Reference 10022874:1302 Sentence The MAP kinase-activated protein kinases, Rsk and MAPKAPK-2, are similarly phosphorylated in their T loops by ERK and p38, respectively ( 2 ,
8 ). Journal Mol. Cell. Biol Journal Reference v19 i3 p1871 (1999) Journal Link http://mcb.asm.org/cgi/content/full/19/3/1871 Source Ariadne Pathways -------------------------------------------------------------------------------- MedLine Reference 12649327:1050 Sentence Both ERK and p38 can phosphorylate CREB via several downstream kinases including MSK1 for ERK and p38, p90RSK for ERK, and MAPKAPK2 for p38 ( 12 , 14 , 26 ). Journal Mol. Endocrin Journal Reference v17 i6 p1131 (2003) Journal Link http://mend.endojournals.org/cgi/content/full/17/6/1131 Source Ariadne Pathways -------------------------------------------------------------------------------- MedLine Reference 14688255:1134 Sentence This co-expression system was used previously in our laboratory to activate GST-RSK CTD ( 21 ), and ERK2 has been reported to activate MK2 ( 26 ). Journal J. Biol. Chem Journal Reference v279 i11 p10176 (2004) Journal Link http://www.jbc.org/cgi/content/full/279/11/10176 Source Ariadne Pathways -------------------------------------------------------------------------------- MedLine Reference 8995385:1254 Sentence First, LY294002, which inhibited Erk-1 and 2 but not p38, failed to inhibit MAPKAPK-2. Journal J. Biol. Chem Journal Reference v272 i2 p937 (1997) Journal Link http://www.jbc.org/cgi/content/full/272/2/937 CellType leukocyte Source Ariadne Pathways -------------------------------------------------------------------------------- MedLine Reference 11463795:1195 Sentence With respect to alternative non-PLD/PA mechanisms whereby ERK could conceivably activate PKC-eta/ , it has been reported that ERK-activated MAPK-activated kinase-2 ( 34 , 35 ) and MSK-1 ( 36 ) can act like PDK-1 and/or PDK-2 and phosphorylate PKB on serine 308 and threonine 473 residues. Journal J. Biol. Chem Journal Reference v276 i38 p35537 (2001) Journal Link http://www.jbc.org/cgi/content/full/276/38/35537 Tissue skeletal muscle CellType adipocyte Source Ariadne Pathways; PMID 11463795, 10625698, 8846784, 14499342, 8900202, 8798679, 10022874, 15151905, 17005849, 12649327)
25. MAPK1 modifies ELK1 (ProtModification MAPK1 --+> ELK1; -------------------------------------------------------------------------------- MedLine Reference 11454682:1161 Sentence Activated ERK1/2 phosphorylated Elk-1, which involves in the induction of the growth-related genes, suggesting that stimulative effects of low-dose irradiation were mediated by ERK1/2 activation. Journal Cancer Res Journal Reference v61 i14 p5396 (2001) Journal Link http://cancerres.aacrjournals.org/cgi/content/full/61/14/5396 Source Ariadne Pathways -------------------------------------------------------------------------------- MedLine Reference 10444401:1223 Sentence Once in the nucleus, ERK can phosphorylate and activate transcription factors such as TCF/ELK-1, resulting in c-Fos production and AP-1 complex formation ( 13 , 15 ). Journal Cell Phys Journal Reference v277 i2 pC253 (1999) Journal Link http://ajpcell.physiology.org/cgi/content/full/277/2/C253 Source Ariadne Pathways -------------------------------------------------------------------------------- MedLine Reference 11090049:1273 Sentence Therefore, it has been proposed that Elk1-dependent gene activation can occur independently of SRE/SRF if it can bind to the promoter efficiently. 50 This proposition is supported by the finding that the phosphorylation of Elk1 by ERK2 increases its ability to bind to DNA without interacting with SRF 54 , 55 and by the fact that Elk1 binding is facilitated in transfection experiments with a reporter gene containing multiple high-affinity Elk1 binding sites 40 , 56 or phosphorylation in its C-terminus. 55 , 57 Even though the 9E3/cCAF promoter does not contain an SRE, Elk1 binds to the Elk1 elements and activates transcription, suggesting that thrombin-induced Elk1 activation does not require cooperation with SRF. Journal Blood Journal Reference v96 i12 p3696 (2000) Journal Link http://www.bloodjournal.org/cgi/content/full/96/12/3696 Tissue smooth muscle Organ umbilical vein CellType fibroblast Source Ariadne Pathways -------------------------------------------------------------------------------- MedLine Reference 11812784:1038 Sentence Activated ERK1/2 phosphorylated Elk-1, which involves in the induction of the growth-related genes, suggesting that stimulative effects of low-dose irradiation were mediated by ERK1/2 activation. Journal EBM Journal Reference v277 i15 p12532 (2002) Journal Link http://www.blackwell-synergy.com/links/doi/10.1046/j.1471-4159.2002.01075.x/full/ Tissue stroma Organ renal CellType b cell CellLineName JEG3 Source Ariadne Pathways -------------------------------------------------------------------------------- MedLine Reference 10463587:1029 Sentence MAP kinase (MAPK/ERK) phosphorylates Elk-1, which is part of the ternary complex factor that binds to the serum response element in the fos promotor; JNK phosphorylates c-Jun, Elk-1, and ATF-2;
and p38 kinase phosphorylates both ternary-complex-factor /Elk-1 and ATF-2. Journal Cancer Res Journal Reference v59 i16 p3935 (1999) Journal Link http://cancerres.aacrjournals.org/cgi/content/full/59/16/3935 Source Ariadne Pathways -------------------------------------------------------------------------------- MedLine Reference 11520792:1024 Sentence TCFs, such as Elk-1, Sap-1, and Fli-1, are targets of the MAPK pathway. 36 , 37 Our data indicated that phosphorylation of Elk-1 by the MEK-ERK1/2 pathway induces Egr-1 expression in LPS-stimulated monocytes and subsequent TF gene expression. Journal Blood Journal Reference v98 i5 p1429 (2001) Journal Link http://www.bloodjournal.org/cgi/content/full/98/5/1429 CellType monocyte Source Ariadne Pathways -------------------------------------------------------------------------------- MedLine Reference 12495932:1207 Sentence In summary, this study has demonstrated, in a rat in vivo model, that both serpentine and amphibole asbestos fibers induced protracted phosphorylation of intrapulmonary ERK proteins and upregulated Elk-1 phosphorylation by ERK. Journal AJRCMB Journal Reference v28 i1 p51 (2003) Journal Link http://ajrcmb.atsjournals.org/cgi/content/full/28/1/51 Source Ariadne Pathways --------------------------------------------------------------------------------; PMID 10463587, 11520792, 12495932, 11090049, 11812784, 11454682, 11441089)
26. RPS6K modifies CREB1 (MedLine Reference 12842874:1221 Sentence Several other kinases such as CKII, MAPK, PKC, and CaMK are known to phosphorylate CREB and thereby activate CREB-dependent transcription ( 25 , 26 , 29 , 30 , 49 , 56 - 59 ). Journal J. Biol. Chem Journal Reference v278 i40 p38860 (2003) Journal Link http://www.jbc.org/cgi/content/full/278/40/38860 CellType b cell Source Ariadne Pathways -------------------------------------------------------------------------------- MedLine Reference 10931853:1209 Sentence However, others have suggested that calcium/calmodulin-dependent kinases, Ras/mitogen-activated protein kinase, and protein kinase C can phosphorylate CREB at Ser 133 ( 47-49 ). Journal J. Biol. Chem Journal Reference v275 i43 p33365 (2000) Journal Link http://www.jbc.org/cgi/content/full/275/43/33365 Source Ariadne Pathways -------------------------------------------------------------------------------- MedLine Reference 11416000:1287 Sentence CRE- binding protein (CREB) has been reported to be phosphorylated by MAP kinase-activated protein kinase, possibly through p70S6K, as well as cAMP kinase ( 35 , 36 ). Journal Endocrinology Journal Reference v142 i7 p2811 (2001) Journal Link http://endo.endojournals.org/cgi/content/full/142/7/2811 Source Ariadne Pathways -------------------------------------------------------------------------------- MedLine Reference 10098484:1177 Sentence However, the MEK inhibitor PD98059 was not able to modulate phosphorylation of CREB at a dose that fully inhibited the phosphorylation of MAP kinase (Fig. 6b ). Journal Endocrinology Journal Reference v140 i4 p1525 (1999) Journal Link http://endo.endojournals.org/cgi/content/full/140/4/1525 Source Ariadne Pathways -------------------------------------------------------------------------------- MedLine Reference 10951185:1095 Sentence This could occur via RSK2, a protein kinase activated by MAP kinases/ERKs, that phosphorylates CREB on its activator site serine 133 [ 43 ]. Journal Eur. J. Biochem Journal Reference v267 i17 p5280.html) (2000) Journal Link http://www.ejbiochem.org/cgi/content/full/267/17/5280.h CellType dendritic Source Ariadne Pathways; PMID 12842874, 10931853, 11416000, 10951185)
27. CREB1 binds FOS (PromoterBinding CREB1 --+> FOS; Source Ariadne Pathways MedLine Reference 9528766:10034 Sentence In addition to the TCF-SRF complex, the cyclic AMP response element binding protein (CREB), which binds to three separate sequences within the c- fos promoter distinct from the SRE, appears to be required for NGF induction of c- fos transcription ( 5 , 24 ). -------------------------------------------------------------------------------- Source Ariadne Pathways MedLine Reference 9473689:5 Sentence We propose a model in which inflammation-induced phosphorylation of CREB relieves CREB repression at the DYNCRE3 site, P-CREB binds to the c-Fos promoter, and Fos/Fra, P-CREB, and P-c-Jun interact at the DYNCRE3 site to activate prodynorphin gene transcription. -------------------------------------------------------------------------------- Journal Link http://www.jimmunol.org/cgi/content/full/173/5/3557 Source Ariadne Pathways MedLine Reference 15322221:10104 Sentence The site that CREB binds to the c -fos promoter is a CRE centered on the ?57 nt. Journal J. Immunol Journal Reference v173 i5 p3557; PMID 9528766, 15322221)